Membrane Metabolism in Streptomyces olivaceus NRRL B 3009
Subsystem of EMBL GEMs Streptomyces olivaceus NRRL B 3009, a genome-scale metabolic model of Streptomyces olivaceus NRRL B 3009. It holds 12 reactions and 7 genes.
The model file names no subsystems; reactions are grouped by the subsystem or pathway that their identifiers have in BiGG, VMH, KEGG or MetaCyc, so a group may be only a fragment of its pathway.

1. FASm220
   3 H+ + (S)-Methylmalonyl-CoA + 2 NADPH + Arachidic acid -> CO2 + CoA + H2O + 2 NADP+ + Methyl behenic acid  (cytosol)
   Genes: WP_031046062.1

2. FASm240
   3 H+ + (S)-Methylmalonyl-CoA + 2 NADPH + Methyl behenic acid -> CO2 + CoA + H2O + 2 NADP+ + Dimethyl lignoceric acid  (cytosol)
   Genes: WP_031046062.1

3. FASm260
   3 H+ + (S)-Methylmalonyl-CoA + 2 NADPH + Dimethyl lignoceric acid -> CO2 + CoA + H2O + 2 NADP+ + Tri-methyl hexacosanoate  (cytosol)
   Genes: WP_031046062.1

4. FASm280
   3 H+ + (S)-Methylmalonyl-CoA + 2 NADPH + Tri-methyl hexacosanoate -> CO2 + CoA + H2O + 2 NADP+ + Tetra-methyl octacosanoate  (cytosol)
   Genes: WP_031046062.1

5. PDIMAS
   2 H+ + 2 Tetra-methyl octacosanoate + Phthiocerol A -> 2 H2O + Phthiocerol dimycocerosate A (Mtb)  (cytosol)
   Genes: WP_078892429.1

6. ARACHTA
   Acyl carrier protein + Arachidyl coenzyme A <-> CoA + Eicosanoyl-ACP (n-C20:0)  (cytosol)

7. PREPTHS
   14 H+ + 2 Malonyl-CoA + 2 (S)-Methylmalonyl-CoA + 10 NADPH + Eicosanoyl-ACP (n-C20:0) -> 2 CO2 + 4 CoA + 5 H2O + 10 NADP+ + Phthiocerol precursor bound ACP  (cytosol)
   Genes: WP_031038018.1 and WP_031042761.1 and WP_052410859.1 and WP_078892419.1

8. PREPHACPH
   H2O + Phthiocerol precursor bound ACP -> Acyl carrier protein + H+ + Phthiocerol precursor  (cytosol)
   Genes: WP_052410867.1

9. PREPTTA
   Acyl carrier protein + Phthiocerol precursor bound coenzyme A <-> CoA + Phthiocerol precursor bound ACP  (cytosol)

10. FACOALPREPH
   ATP + CoA + Phthiocerol precursor -> AMP + Diphosphate + Phthiocerol precursor bound coenzyme A  (cytosol)
   Genes: WP_078892429.1

11. PHTHDLS
   H+ + Phthiocerol precursor -> CO2 + Phthiodolone  (cytosol)

12. PHTHS
   S-Adenosyl-L-methionine + NADPH + Phthiodolone -> S-Adenosyl-L-homocysteine + NADP+ + Phthiocerol A  (cytosol)